Organism: Pedobacter frigiditerrae. Proteins placed by automatic annotation (unreviewed entries).

Sub-pathway: malonyl-CoA from acetyl-CoA
Step 1 of 1: biotin carboxylase (EC 6.3.4.14). Genes: accC (EZ428_05725, A0A4R0N7U5)
  N(6)-biotinyl-L-lysyl-[protein] + hydrogencarbonate + ATP = N(6)-carboxybiotinyl-L-lysyl-[protein] + ADP + phosphate + H(+) [RHEA:13501]
Step 1 of 1: acetyl-CoA carboxytransferase (EC 2.1.3.15). Genes: accA (EZ428_20005, A0A4R0MN16), accD (EZ428_16860, A0A4V2MI83)
  N(6)-carboxybiotinyl-L-lysyl-[protein] + acetyl-CoA = N(6)-biotinyl-L-lysyl-[protein] + malonyl-CoA [RHEA:54728]

Not placed at a step:
Other members. Genes: accC (EZ428_10575, A0A4R0N1K0)

Pathway: malonyl-CoA biosynthesis (lipid metabolism) in Pedobacter frigiditerrae.
